Pentose phosphate pathway in Candidatus Methylopumilus turicensis
Subsystem of KBase model GCF_000953015.1, a genome-scale metabolic model of Candidatus Methylopumilus turicensis. It holds 11 reactions and 12 genes.
The model file names no subsystems; reactions are grouped by the subsystem or pathway that their identifiers have in BiGG, VMH, KEGG or MetaCyc, so a group may be only a fragment of its pathway.

reaction | equation | compartment | EC | gene rule | PMID
rxn01975_c0: beta-D-Glucose-6-phosphate:NADP+ 1-oxoreductase | NADP + beta-D-Glucose 6-phosphate ⇌ NADPH + H+ + 6-phospho-D-glucono-1-5-lactone | cytosol | 1.1.1.49 | BN1209_RS02885 | -
rxn01476_c0: 6-Phospho-D-glucono-1,5-lactone lactonohydrolase | H2O + 6-phospho-D-glucono-1-5-lactone → H+ + 6-Phospho-D-gluconate | cytosol | 3.1.1.31 | BN1209_RS02895 | -
rxn01477_c0: 6-Phospho-D-gluconate hydro-lyase(2-dehydro-3-deoxy-6-phospho-D-gluconate-forming) | 6-Phospho-D-gluconate → H2O + 2-Keto-3-deoxy-6-phosphogluconate | cytosol | 4.2.1.12 | BN1209_RS06505 | -
rxn03884_c0: 2-dehydro-3-deoxy-D-gluconate-6-phosphate D-glyceraldehyde-3-phosphate-lyase | 2-Keto-3-deoxy-6-phosphogluconate ⇌ Pyruvate + Glyceraldehyde3-phosphate | cytosol | 4.1.2.-, 4.1.2.14 | BN1209_RS06500 | -
rxn01333_c0: sedoheptulose-7-phosphate:D-glyceraldehyde-3-phosphate glyceronetransferase | Glyceraldehyde3-phosphate + Sedoheptulose7-phosphate ⇌ D-fructose-6-phosphate + D-Erythrose4-phosphate | cytosol | 2.2.1.2 | BN1209_RS03835 | -
rxn01200_c0: Sedoheptulose-7-phosphate:D-glyceraldehyde-3-phosphate glycolaldehyde transferase | Glyceraldehyde3-phosphate + Sedoheptulose7-phosphate ⇌ ribose-5-phosphate + D-Xylulose5-phosphate | cytosol | 2.2.1.1 | BN1209_RS07510 | -
rxn00777_c0: D-ribose-5-phosphate aldose-ketose-isomerase | ribose-5-phosphate ⇌ D-Ribulose5-phosphate | cytosol | 5.3.1.6 | BN1209_RS00455 and BN1209_RS03300 | -
rxn01116_c0: D-Ribulose-5-phosphate 3-epimerase | D-Ribulose5-phosphate ⇌ D-Xylulose5-phosphate | cytosol | 5.1.3.1 | BN1209_RS08230 | -
rxn00770_c0: ATP:D-ribose-5-phosphate diphosphotransferase | ATP + ribose-5-phosphate ⇌ AMP + H+ + PRPP | cytosol | 2.7.6.1 | BN1209_RS02000 | -
rxn01115_c0: 6-Phospho-D-gluconate:NADP+ 2-oxidoreductase (decarboxylating) | NADP + 6-Phospho-D-gluconate → NADPH + CO2 + D-Ribulose5-phosphate | cytosol | 1.1.1.351, 1.1.1.44 | BN1209_RS02890 and BN1209_RS02125 | -
rxn03643_c0: D-arabino-hex-3-ulose-6-phosphate formaldehyde-lyase (D-ribulose-5-phosphate-forming) | D-arabino-6-Phospho-hex-3-ulose → Formaldehyde + D-Ribulose5-phosphate | cytosol | 4.1.2.43 | - | -